Pathway: niacin metabolic pathway
Species: Chinchilla lanigera
Database: Rat Genome Database Pathway Ontology annotations
Description: Those metabolic reactions involving niacin, also known as nicotinate, vitamin B3 or vitamin PP - a water-soluble vitamin. Niacin represents an essential nutrient and is also a precursor of NAD through a salvage pathway. Niacin is among the few vitamins humans can synthesize.
Identifier: PW:0001010
Parent terms: is a metabolic pathway of cofactors, vitamins, nutrients
Evidence codes: ISO sequence orthology

Genes annotated directly: ISO from SMPDB (14):
- Aox1 (aldehyde oxidase 1)
- Bst1 (bone marrow stromal cell antigen 1)
- Enpp1 (ectonucleotide pyrophosphatase/phosphodiesterase 1)
- Nadk (NAD kinase)
- Nadsyn1 (NAD synthetase 1)
- Nampt (nicotinamide phosphoribosyltransferase)
- Nmnat2 (nicotinamide nucleotide adenylyltransferase 2)
- Nmrk1 (nicotinamide riboside kinase 1)
- Nnmt (nicotinamide N-methyltransferase)
- Nnt (nicotinamide nucleotide transhydrogenase)
- Nt5c2 (5'-nucleotidase, cytosolic II)
- Nudt12 (nudix hydrolase 12)
- Pnp (purine nucleoside phosphorylase)
- Qprt (quinolinate phosphoribosyltransferase)
